Pathway: Alanine, aspartate and glutamate metabolism - Nocardia wallacei
KEGG pathway nwl00250
Organism: Nocardia wallacei (Prokaryotes > Bacteria > Actinomycetota > Nocardia)
Projected from a reference pathway through KEGG orthologs, so not all of it need apply to this organism.
Class: Metabolism > Amino acid metabolism

GABA (gamma-Aminobutyrate) shunt (module M00027, complete in this genome)
Step 1: L-Glutamate => 4-Aminobutanoate. L-Glutamate <=> 4-Aminobutanoate + CO2 (R00261, EC 4.1.1.15). Catalysed by glutamate decarboxylase: gadA (NWFMUON74_05730).
Step 2: 4-Aminobutanoate <=> Succinate semialdehyde. 4-Aminobutanoate + 2-Oxoglutarate <=> Succinate semialdehyde + L-Glutamate (R01648, EC 2.6.1.19). Catalysed by 4-aminobutyrate aminotransferase: gabT (NWFMUON74_44280).
Step 3: Succinate semialdehyde => Succinate. Succinate semialdehyde + NAD+ + H2O <=> Succinate + NADH + H+ (R00713, EC 1.2.1.16). Catalysed by succinate-semialdehyde dehydrogenase / glutarate-semialdehyde dehydrogenase: gabD_1 (NWFMUON74_03370), NWFMUON74_08140, gabD2 (NWFMUON74_33730), gabD_3 (NWFMUON74_41760), gabD_4 (NWFMUON74_44290), gabD_5 (NWFMUON74_50780), NWFMUON74_63700. Alternatively: Succinate semialdehyde + NADP+ + H2O <=> Succinate + NADPH + H+ (R00714, EC 1.2.1.16, 1.2.1.79). Catalysed by succinate-semialdehyde dehydrogenase / glutarate-semialdehyde dehydrogenase: gabD_1, NWFMUON74_08140, gabD2, gabD_3, gabD_4, gabD_5, NWFMUON74_63700.

Further reactions
L-Glutamate <=> Ammonia + 2-Oxoglutarate. L-Glutamate + NAD+ + H2O <=> 2-Oxoglutarate + Ammonia + NADH + H+ (R00243, EC 1.4.1.2, 1.4.1.3). Catalysed by glutamate dehydrogenase (NAD(P)+): NWFMUON74_36310; glutamate dehydrogenase: gdh (NWFMUON74_50350), NWFMUON74_55330.
L-Glutamate <=> Ammonia + 2-Oxoglutarate. L-Glutamate + NADP+ + H2O <=> 2-Oxoglutarate + Ammonia + NADPH + H+ (R00248, EC 1.4.1.13, 1.4.1.3). Catalysed by glutamate dehydrogenase (NAD(P)+): NWFMUON74_36310; glutamate synthase (NADPH) large chain: NWFMUON74_00510; glutamate synthase (NADPH) small chain: gltD (NWFMUON74_00520).
L-Glutamine + 2-Oxoglutarate => L-Glutamate. 2 L-Glutamate + NADP+ <=> L-Glutamine + 2-Oxoglutarate + NADPH + H+ (R00114, EC 1.4.1.13). Catalysed by glutamate synthase (NADPH) large chain: NWFMUON74_00510; glutamate synthase (NADPH) small chain: gltD.
L-Glutamate => L-Glutamine. ATP + L-Glutamate + Ammonia <=> ADP + Orthophosphate + L-Glutamine (R00253, EC 6.3.1.2). Catalysed by glutamine synthetase: NWFMUON74_49560, glnA2 (NWFMUON74_49780).
L-Glutamine => Ammonia + L-Glutamate. L-Glutamine + H2O <=> L-Glutamate + Ammonia (R00256, EC 3.5.1.2, 6.3.5.5). Catalysed by carbamoyl-phosphate synthase large subunit: carB (NWFMUON74_30230); carbamoyl-phosphate synthase small subunit: carA (NWFMUON74_30220); phosphoribosylformylglycinamidine synthase subunit PurQ / glutaminase: purL_1 (NWFMUON74_05770).
L-Glutamine => Carbamoyl phosphate. 2 ATP + L-Glutamine + HCO3- + H2O <=> 2 ADP + Orthophosphate + L-Glutamate + Carbamoyl phosphate (R00575, EC 6.3.5.5). Catalysed by carbamoyl-phosphate synthase large subunit: carB; carbamoyl-phosphate synthase small subunit: carA.
L-Glutamine => D-Glucosamine 6-phosphate. L-Glutamine + D-Fructose 6-phosphate <=> L-Glutamate + D-Glucosamine 6-phosphate (R00768, EC 2.6.1.16). Catalysed by glutamine---fructose-6-phosphate transaminase (isomerizing): glmS (NWFMUON74_62990).
L-Glutamine => 5-Phosphoribosylamine. 5-Phosphoribosylamine + Diphosphate + L-Glutamate <=> L-Glutamine + 5-Phospho-alpha-D-ribose 1-diphosphate + H2O (R01072, EC 2.4.2.14). Catalysed by amidophosphoribosyltransferase: purF (NWFMUON74_05910).
(S)-1-Pyrroline-5-carboxylate <=> L-Glutamate. (S)-1-Pyrroline-5-carboxylate + NAD+ + 2 H2O <=> L-Glutamate + NADH + H+ (R00707, EC 1.2.1.88). Catalysed by 1-pyrroline-5-carboxylate dehydrogenase: pruA (NWFMUON74_48090).
(S)-1-Pyrroline-5-carboxylate <=> L-Glutamate. (S)-1-Pyrroline-5-carboxylate + NADP+ + 2 H2O <=> L-Glutamate + NADPH + H+ (R00708, EC 1.2.1.88). Catalysed by 1-pyrroline-5-carboxylate dehydrogenase: pruA.
L-Alanine <=> Pyruvate. L-Alanine + 2-Oxoglutarate <=> Pyruvate + L-Glutamate (R00258, EC 2.6.1.2). Catalysed by alanine-synthesizing transaminase: NWFMUON74_30160, NWFMUON74_68470.
Pyruvate => L-Alanine. L-Alanine + NAD+ + H2O <=> Pyruvate + Ammonia + NADH + H+ (R00396, EC 1.4.1.1). Catalysed by alanine dehydrogenase: ald (NWFMUON74_15160).
L-Aspartate => Oxaloacetate. L-Aspartate + H2O + Oxygen <=> Oxaloacetate + Ammonia + Hydrogen peroxide (R00357, EC 1.4.3.16). Catalysed by L-aspartate oxidase: NWFMUON74_47300.
L-Aspartate <=> L-Asparagine. ATP + L-Aspartate + L-Glutamine + H2O <=> AMP + Diphosphate + L-Asparagine + L-Glutamate (R00578, EC 6.3.5.4). Catalysed by asparagine synthase (glutamine-hydrolysing): asnB_1 (NWFMUON74_24480), NWFMUON74_43870, asnB_2 (NWFMUON74_49280).
L-Aspartate => N6-(1,2-Dicarboxyethyl)-AMP. GTP + IMP + L-Aspartate <=> GDP + Orthophosphate + N6-(1,2-Dicarboxyethyl)-AMP (R01135, EC 6.3.4.4). Catalysed by adenylosuccinate synthase: purA (NWFMUON74_67870).
N6-(1,2-Dicarboxyethyl)-AMP => Fumarate. N6-(1,2-Dicarboxyethyl)-AMP <=> Fumarate + AMP (R01083, EC 4.3.2.2). Catalysed by adenylosuccinate lyase: purB (NWFMUON74_05640).
L-Aspartate => N-Carbamoyl-L-aspartate. Carbamoyl phosphate + L-Aspartate <=> Orthophosphate + N-Carbamoyl-L-aspartate (R01397, EC 2.1.3.2). Catalysed by aspartate carbamoyltransferase catalytic subunit: pyrB (NWFMUON74_30190).
L-Aspartate => N-(L-Arginino)succinate. ATP + L-Citrulline + L-Aspartate <=> AMP + Diphosphate + N-(L-Arginino)succinate (R01954, EC 6.3.4.5). Catalysed by argininosuccinate synthase: argG (NWFMUON74_46240).
N-(L-Arginino)succinate => Fumarate. N-(L-Arginino)succinate <=> Fumarate + L-Arginine (R01086, EC 4.3.2.1). Catalysed by argininosuccinate lyase: argH (NWFMUON74_46230).

Modules complete in this genome
GABA (gamma-Aminobutyrate) shunt (M00027)
